One subsystem of Gudongella_oleilytica_strain_W6 (FreilichLab/Supplementary_methanogenesis), a genome-scale metabolic model of Gudongella oleilytica: 6 reactions and 3 genes.
The model file names no subsystems; reactions are grouped by the subsystem or pathway that their identifiers have in BiGG, VMH, KEGG or MetaCyc, so a group may be only a fragment of its pathway.

1. acetyl-CoA: 4-hydroxybutanoate CoA transferase, EC 2.8.3.-
   4-Hydroxybutyryl-CoA + Acetate => 4-Hydroxybutanoate + Acetyl-CoA  (cytosol_0)

2. 4-Hydroxybutanoate:NAD+ oxidoreductase, EC 1.1.1.61, 1.2.1.16
   NAD + 4-Hydroxybutanoate => NADH + 4-Oxobutanoate + H+  (cytosol_0)

3. rxn02527, EC 1.1.1.-
   NADH + Butanal + H+ <=> NAD + n-Butanol  (cytosol_0)
   Genes: fig_6666666_941699_peg_38

4. 4 hydroxybutanoyl CoA hydro lyase, EC 4.2.1.120
   4-Hydroxybutyryl-CoA <=> 3-Butenoyl-CoA + H2O  (cytosol_0)
   Genes: fig_6666666_941699_peg_2069

5. Vinylacetyl-CoA delta3-delta2-isomerase, EC 5.3.3.3
   3-Butenoyl-CoA <=> Crotonyl-CoA  (cytosol_0)
   Genes: fig_6666666_941699_peg_2069

6. Acetoin racemase, EC 5.1.2.4
   ACTN <=> (S)-Acetoin  (cytosol_0)
   Genes: fig_6666666_941699_peg_1101

Genes: fig_6666666_941699_peg_2069, fig_6666666_941699_peg_38, fig_6666666_941699_peg_1101

Subsystem: Butanoate metabolism